Pathway: Aminobenzoate degradation - Enterocloster bolteae
KEGG pathway cbol00627
Organism: Enterocloster bolteae (Prokaryotes > Bacteria > Clostridia > Enterocloster)
The steps and any description are KEGG's general ones. This genome's genes are matched to them by orthology.
Class: Metabolism > Xenobiotics biodegradation and metabolism

[Reactions]
* Benzoyl phosphate => Benzoate. Benzoyl phosphate + H2O <=> Benzoate + Orthophosphate (R01421, EC 3.6.1.7). Catalysed by acylphosphatase: CGC65_11605.
* 4-Hydroxy-3-methoxy-benzaldehyde => Vanillate. 4-Hydroxy-3-methoxy-benzaldehyde + NAD+ + H2O <=> Vanillate + NADH + H+ (R05699, EC 1.2.1.67). Catalysed by vanillin dehydrogenase: CGC65_21120.
* Phenol => 4-Hydroxybenzoate. 4-Hydroxybenzoate <=> Phenol + CO2 (R01238, EC 4.1.1.61). Catalysed by flavin prenyltransferase: CGC65_10680, CGC65_18505.
* Benzonitrile => Benzoate. Benzonitrile + 2 H2O <=> Benzoate + Ammonia (R05591, EC 3.5.5.1). Catalysed by nitrilase: CGC65_10085.
* Benzamide => Benzoate. Benzamide + H2O <=> Benzoate + Ammonia (R05590, EC 3.5.1.4). Catalysed by amidase: CGC65_05220.
* Gallate => 1,2,3-Trihydroxybenzene. Gallate <=> 1,2,3-Trihydroxybenzene + CO2 (R03247, EC 4.1.1.59). Catalysed by gallate decarboxylase subunit C: CGC65_18510.
